Pathway: Monobactam biosynthesis - Flavobacterium cyclinae
KEGG pathway fcc00261
Organism: Flavobacterium cyclinae (Prokaryotes > Bacteria > Bacteroidota > Flavobacterium)
Projected from a reference pathway through KEGG orthologs, so not all of it need apply to this organism.
Class: Metabolism > Biosynthesis of other secondary metabolites

Reactions:
- L-Aspartate => 4-Phospho-L-aspartate. ATP + L-Aspartate <=> ADP + 4-Phospho-L-aspartate (R00480, EC 2.7.2.4). Catalysed by aspartate kinase: LOS86_12820; bifunctional aspartokinase / homoserine dehydrogenase 1: thrA (LOS86_12170).
- Pyruvate + L-Aspartate 4-semialdehyde => (2S,4S)-4-Hydroxy-2,3,4,5-tetrahydrodipicolinate. L-Aspartate 4-semialdehyde + Pyruvate <=> (2S,4S)-4-Hydroxy-2,3,4,5-tetrahydrodipicolinate + H2O (R10147, EC 4.3.3.7). Catalysed by 4-hydroxy-tetrahydrodipicolinate synthase: dapA (LOS86_09235).
- (2S,4S)-4-Hydroxy-2,3,4,5-tetrahydrodipicolinate => 2,3,4,5-Tetrahydrodipicolinate. 2,3,4,5-Tetrahydrodipicolinate + NAD+ + H2O <=> (2S,4S)-4-Hydroxy-2,3,4,5-tetrahydrodipicolinate + NADH + H+ (R04198, EC 1.17.1.8). Catalysed by 4-hydroxy-tetrahydrodipicolinate reductase: dapB (LOS86_03790).
- (2S,4S)-4-Hydroxy-2,3,4,5-tetrahydrodipicolinate => 2,3,4,5-Tetrahydrodipicolinate. 2,3,4,5-Tetrahydrodipicolinate + NADP+ + H2O <=> (2S,4S)-4-Hydroxy-2,3,4,5-tetrahydrodipicolinate + NADPH + H+ (R04199, EC 1.17.1.8). Catalysed by 4-hydroxy-tetrahydrodipicolinate reductase: dapB.

Other genes on the map:
- LOS86_12915: aspartate-semialdehyde dehydrogenase [K00133; EC 1.2.1.11]
